LPS lipid A biosynthesis in Parachlamydia acanthamoebae UV-7

Class: Bacterial outer membrane biogenesis. Proteins placed by automatic annotation (unreviewed entries).

Member: UDP-3-O-(3-hydroxymyristoyl)glucosamine N-acyltransferase (EC 2.3.1.191). Genes: lpxD (PUV_09930, F8KYJ1)
  a UDP-3-O-[(3R)-3-hydroxyacyl]-alpha-D-glucosamine + a (3R)-hydroxyacyl-[ACP] = a UDP-2-N,3-O-bis[(3R)-3-hydroxyacyl]-alpha-D-glucosamine + holo-[ACP] + H(+) [RHEA:53836]
